# Alanine, aspartate and glutamate metabolism - Bacillus licheniformis ATCC 14580
KEGG pathway bli00250
Organism: Bacillus licheniformis ATCC 14580 (Prokaryotes > Bacteria > Bacilli > Bacillus)
Projected from a reference pathway through KEGG orthologs, so not all of it need apply to this organism.
Class: Metabolism > Amino acid metabolism

## GABA (gamma-Aminobutyrate) shunt (module M00027, partly present)
Step 1: L-Glutamate => 4-Aminobutanoate. Reaction R00261. No gene is listed for this step.
Step 2: 4-Aminobutanoate <=> Succinate semialdehyde. 4-Aminobutanoate + 2-Oxoglutarate <=> Succinate semialdehyde + L-Glutamate (R01648, EC 2.6.1.19). Catalysed by 4-aminobutyrate aminotransferase / (S)-3-amino-2-methylpropionate transaminase / 5-aminovalerate transaminase: gabT (BL01762).
Step 3: Succinate semialdehyde => Succinate. Succinate semialdehyde + NAD+ + H2O <=> Succinate + NADH + H+ (R00713, EC 1.2.1.16). Catalysed by succinate-semialdehyde dehydrogenase / glutarate-semialdehyde dehydrogenase: gabD (BL01765). Alternatively: Succinate semialdehyde + NADP+ + H2O <=> Succinate + NADPH + H+ (R00714, EC 1.2.1.16, 1.2.1.79). Catalysed by succinate-semialdehyde dehydrogenase / glutarate-semialdehyde dehydrogenase: gabD.

## Further reactions
  L-Glutamate <=> Ammonia + 2-Oxoglutarate. L-Glutamate + NAD+ + H2O <=> 2-Oxoglutarate + Ammonia + NADH + H+ (R00243, EC 1.4.1.2). Catalysed by glutamate dehydrogenase: gudB (BL02226).
  L-Glutamate <=> Ammonia + 2-Oxoglutarate. L-Glutamate + NADP+ + H2O <=> 2-Oxoglutarate + Ammonia + NADPH + H+ (R00248, EC 1.4.1.13, 1.4.1.4). Catalysed by glutamate dehydrogenase (NADP+): rocG (BL00756); glutamate synthase (NADPH) large chain: gltA (BL01971); glutamate synthase (NADPH) small chain: gltB (BL01973).
  L-Glutamine + 2-Oxoglutarate => L-Glutamate. 2 L-Glutamate + NADP+ <=> L-Glutamine + 2-Oxoglutarate + NADPH + H+ (R00114, EC 1.4.1.13). Catalysed by glutamate synthase (NADPH) large chain: gltA; glutamate synthase (NADPH) small chain: gltB.
  L-Glutamate => L-Glutamine. ATP + L-Glutamate + Ammonia <=> ADP + Orthophosphate + L-Glutamine (R00253, EC 6.3.1.2). Catalysed by glutamine synthetase: glnA (BL03233).
  L-Glutamine => Ammonia + L-Glutamate. L-Glutamine + H2O <=> L-Glutamate + Ammonia (R00256, EC 3.5.1.2, 6.3.5.5). Catalysed by glutaminase: glsA (BL01786), ylaM (BL02973); carbamoyl-phosphate synthase large subunit: pyrAB (BL02276), carB (BL03246); carbamoyl-phosphate synthase small subunit: pyrAA (BL02275), carA (BL03245); phosphoribosylformylglycinamidine synthase subunit PurQ / glutaminase: purQ (BL01481).
  L-Glutamine => Carbamoyl phosphate. 2 ATP + L-Glutamine + HCO3- + H2O <=> 2 ADP + Orthophosphate + L-Glutamate + Carbamoyl phosphate (R00575, EC 6.3.5.5). Catalysed by carbamoyl-phosphate synthase large subunit: pyrAB, carB; carbamoyl-phosphate synthase small subunit: pyrAA, carA.
  2-Oxoglutaramate => 2-Oxoglutarate. 2-Oxoglutaramate + H2O <=> 2-Oxoglutarate + Ammonia (R00269, EC 3.5.1.3). Catalysed by omega-amidase: mtnU (BL03634).
  L-Glutamine => D-Glucosamine 6-phosphate. L-Glutamine + D-Fructose 6-phosphate <=> L-Glutamate + D-Glucosamine 6-phosphate (R00768, EC 2.6.1.16). Catalysed by glutamine---fructose-6-phosphate transaminase (isomerizing): glmS (BL02704).
  L-Glutamine => 5-Phosphoribosylamine. 5-Phosphoribosylamine + Diphosphate + L-Glutamate <=> L-Glutamine + 5-Phospho-alpha-D-ribose 1-diphosphate + H2O (R01072, EC 2.4.2.14). Catalysed by amidophosphoribosyltransferase: purF (BL01483).
  (S)-1-Pyrroline-5-carboxylate <=> L-Glutamate. (S)-1-Pyrroline-5-carboxylate + NAD+ + 2 H2O <=> L-Glutamate + NADH + H+ (R00707, EC 1.2.1.88). Catalysed by 1-pyrroline-5-carboxylate dehydrogenase: ycgN (BL01710).
  (S)-1-Pyrroline-5-carboxylate <=> L-Glutamate. (S)-1-Pyrroline-5-carboxylate + NADP+ + 2 H2O <=> L-Glutamate + NADPH + H+ (R00708, EC 1.2.1.88). Catalysed by 1-pyrroline-5-carboxylate dehydrogenase: ycgN.
  Pyruvate => L-Alanine. L-Alanine + NAD+ + H2O <=> Pyruvate + Ammonia + NADH + H+ (R00396, EC 1.4.1.1). Catalysed by alanine dehydrogenase: ald (BL03009), BL00190.
  2-Oxosuccinamate => Oxaloacetate. 2-Oxosuccinamate + H2O <=> Oxaloacetate + Ammonia (R00348, EC 3.5.1.3). Catalysed by omega-amidase: mtnU.
  L-Aspartate <=> Oxaloacetate. L-Aspartate + 2-Oxoglutarate <=> Oxaloacetate + L-Glutamate (R00355, EC 2.6.1.1). Catalysed by aspartate aminotransferase: aspB (BL02746).
  L-Aspartate => Oxaloacetate. L-Aspartate + H2O + Oxygen <=> Oxaloacetate + Ammonia + Hydrogen peroxide (R00357, EC 1.4.3.16). Catalysed by L-aspartate oxidase: nadB (BL01155).
  L-Asparagine => L-Aspartate. L-Asparagine + H2O <=> L-Aspartate + Ammonia (R00485, EC 3.5.1.1). Catalysed by L-asparaginase: ansA (BL05377), ansZA (BL02224).
  L-Aspartate => Fumarate. L-Aspartate <=> Fumarate + Ammonia (R00490, EC 4.3.1.1). Catalysed by aspartate ammonia-lyase: ansB (BL02922), ansB (BL05376).
  L-Aspartate <=> L-Asparagine. ATP + L-Aspartate + L-Glutamine + H2O <=> AMP + Diphosphate + L-Asparagine + L-Glutamate (R00578, EC 6.3.5.4). Catalysed by asparagine synthase (glutamine-hydrolysing): asnB (BL00002), asnO (BL01342), BL05361.
  L-Aspartate => N6-(1,2-Dicarboxyethyl)-AMP. GTP + IMP + L-Aspartate <=> GDP + Orthophosphate + N6-(1,2-Dicarboxyethyl)-AMP (R01135, EC 6.3.4.4). Catalysed by adenylosuccinate synthase: purA (BL03156).
  N6-(1,2-Dicarboxyethyl)-AMP => Fumarate. N6-(1,2-Dicarboxyethyl)-AMP <=> Fumarate + AMP (R01083, EC 4.3.2.2). Catalysed by adenylosuccinate lyase: purB (BL01478).
  L-Aspartate => N-Carbamoyl-L-aspartate. Carbamoyl phosphate + L-Aspartate <=> Orthophosphate + N-Carbamoyl-L-aspartate (R01397, EC 2.1.3.2). Catalysed by aspartate carbamoyltransferase catalytic subunit: pyrB (BL02273).
  L-Aspartate => N-(L-Arginino)succinate. ATP + L-Citrulline + L-Aspartate <=> AMP + Diphosphate + N-(L-Arginino)succinate (R01954, EC 6.3.4.5). Catalysed by argininosuccinate synthase: argG (BL00417).
  N-(L-Arginino)succinate => Fumarate. N-(L-Arginino)succinate <=> Fumarate + L-Arginine (R01086, EC 4.3.2.1). Catalysed by argininosuccinate lyase: argH (BL00416).

## Compounds on the reference map, across all species
Ammonia; Pyruvate; L-Glutamate; 2-Oxoglutarate; Oxaloacetate; L-Alanine; Succinate; L-Aspartate; L-Glutamine; Fumarate; L-Asparagine; Citrate; Carbamoyl phosphate; Succinate semialdehyde; 4-Aminobutanoate; D-Glucosamine 6-phosphate; D-Aspartate; N-Carbamoyl-L-aspartate; 2-Oxoglutaramate; N-Acetyl-L-aspartate; 2-Oxosuccinamate; 5-Phosphoribosylamine; N-(L-Arginino)succinate; N6-(1,2-Dicarboxyethyl)-AMP; (S)-1-Pyrroline-5-carboxylate; N-Acetylaspartylglutamate; beta-Citryl-L-glutamate; N-Acetylaspartylglutamylglutamate

## Related pathways
  Glycolysis / Gluconeogenesis; Citrate cycle (TCA cycle); Arginine biosynthesis; Purine metabolism; Pyrimidine metabolism; Glycine, serine and threonine metabolism; Monobactam biosynthesis; Lysine biosynthesis; Arginine and proline metabolism; Histidine metabolism; beta-Alanine metabolism; Cyanoamino acid metabolism; D-Amino acid metabolism; Glutathione metabolism; Amino sugar and nucleotide sugar metabolism; Pyruvate metabolism; Glyoxylate and dicarboxylate metabolism; Butanoate metabolism; C5-Branched dibasic acid metabolism; Nicotinate and nicotinamide metabolism; Pantothenate and CoA biosynthesis; Porphyrin metabolism; Nitrogen metabolism
